A KEGG organism pathway
Organism: Mycoplasmopsis maculosa (Prokaryotes > Bacteria > Mycoplasmatota > Mycoplasmopsis)
Projected from a reference pathway through KEGG orthologs, so not all of it need apply to this organism.

Reactions:
  Cys-Gly => Glycine + L-Cysteine. Cys-Gly + H2O <=> L-Cysteine + Glycine (R00899, EC 3.4.11.1). Catalysed by leucyl aminopeptidase: pepA_1 (NCTC10168_00282), pepA_2 (NCTC10168_00461).
  R-S-Cysteinylglycine => S-Substituted L-cysteine + Glycine. R-S-Cysteinylglycine + H2O <=> S-Substituted L-cysteine + Glycine (R04951, EC 3.4.11.1). Catalysed by leucyl aminopeptidase: pepA_1, pepA_2.

The pathway described above: Glutathione metabolism - Mycoplasmopsis maculosa
KEGG pathway mmau00480
Class: Metabolism > Metabolism of other amino acids
